Organism: Parageobacillus thermoglucosidasius NCIMB 11955, genome GCF_001700985.1 (Bacilli); 5 of 5 orthologous groups of one pathway present.

- GcvP1, Glycine cleavage system protein P (pyridoxal-binding), N-terminal domain (COG0403; EC 1.4.4.2): BCV53_RS16645 (WP_042383501.1, 448 aa)
  N(6)-[(R)-lipoyl]-L-lysyl-[glycine-cleavage complex H protein] + glycine + H(+) = N(6)-[(R)-S(8)-aminomethyldihydrolipoyl]-L-lysyl-[glycine-cleavage complex H protein] + CO2
- GcvP2, Glycine cleavage system protein P (pyridoxal-binding), C-terminal domain (COG1003; EC 1.4.4.2): BCV53_RS16640 (WP_042383503.1, 485 aa)
  N(6)-[(R)-lipoyl]-L-lysyl-[glycine-cleavage complex H protein] + glycine + H(+) = N(6)-[(R)-S(8)-aminomethyldihydrolipoyl]-L-lysyl-[glycine-cleavage complex H protein] + CO2
- GcvT, Glycine cleavage system protein T (aminomethyltransferase) (COG0404; EC 2.1.2.10): BCV53_RS16650 (WP_003249201.1, 364 aa)
  N(6)-[(R)-S(8)-aminomethyldihydrolipoyl]-L-lysyl-[protein] + (6S)-5,6,7,8-tetrahydrofolate = N(6)-[(R)-dihydrolipoyl]-L-lysyl-[protein] + (6R)-5,10-methylene-5,6,7,8-tetrahydrofolate + NH4(+)
- GcvH, Glycine cleavage system protein H (lipoate-binding) (COG0509): BCV53_RS00395 (WP_003248242.1, 127 aa)
- Lpd, Dihydrolipoyl dehydrogenase (COG1249; EC 1.8.1.4): BCV53_RS08305 (WP_003252039.1, 470 aa), BCV53_RS10645 (WP_013401074.1, 640 aa), BCV53_RS14880 (WP_003249847.1, 482 aa), BCV53_RS16380 (WP_042384170.1, 473 aa)
  N(6)-[(R)-dihydrolipoyl]-L-lysyl-[protein] + NAD(+) = N(6)-[(R)-lipoyl]-L-lysyl-[protein] + NADH + H(+)

Pathway or system: Glycine cleavage.
